Pathway: Biosynthesis of various antibiotics - Bordetella hinzii
KEGG pathway bhz00998
Organism: Bordetella hinzii (Prokaryotes > Bacteria > Betaproteobacteria > Bordetella)
Genes are placed on KEGG's reference pathway by orthology. The organism may not use every step.
Class: Metabolism > Biosynthesis of other secondary metabolites

Reactions:
- Anthraniloyl-CoA => 2-Methylquinolin-4-ol. Anthraniloyl-CoA + 2 Malonyl-CoA <=> 2-Methylquinolin-4-ol + 3 CO2 + 3 CoA (R12049, EC 2.3.1.-). Catalysed by acyl carrier protein: acpP (ACR54_03298).
- Phosphoenolpyruvate <=> 3-Phosphonopyruvate (R00661, EC 5.4.2.9). Catalysed by phosphoenolpyruvate phosphomutase: pphA_1 (ACR54_02067).

Compounds on the reference map, across all species:
ATP; Pyruvate; Acetyl-CoA; L-Glutamate; 2-Oxoglutarate; Oxaloacetate; L-Aspartate; FMN; L-Arginine; L-Serine; Phosphoenolpyruvate; L-Ornithine; L-Tyrosine; Malonyl-CoA; D-Fructose 6-phosphate; Nitrite; D-Glucose 6-phosphate; Anthranilate; Isopentenyl diphosphate; 3-Phospho-D-glycerate; Chorismate; Prephenate; D-Erythrose 4-phosphate; Geranylgeranyl diphosphate; L-Aspartate 4-semialdehyde; trans,trans-Farnesyl diphosphate; O-Acetyl-L-serine; O-Phospho-L-serine; 3-(4-Hydroxyphenyl)pyruvate; Puromycin; Pentalenene; Anthraniloyl-CoA; 3-Phosphonopyruvate; Phosphonoacetaldehyde; L-2,3-Diaminopropanoate; N(omega)-Hydroxyarginine; 2-Hydroxyethylphosphonate; (S)-2-Hydroxypropylphosphonate; Fosfomycin; 3'-Keto-3'-deoxy-ATP; 3'-Keto-3'-deoxy-AMP; 3'-Amino-3'-deoxy-AMP; N6,N6,O-Tridemethylpuromycin-5'-phosphate; N-Acetyl-N6,N6,O-tridemethylpuromycin-5'-phosphate; N-Acetyl-N6,O-didemethylpuromycin-5'-phosphate; N-Acetyl-O-demethylpuromycin-5'-phosphate; N-Acetyl-O-demethylpuromycin; N-Acetylpuromycin; Hydroxyurea; Cycloserine; Fumagillin; Aurachin D; 3-Amino-4-hydroxybenzoate; Kanosamine; Kanosamine 6-phosphate; Terpentetriene; Terpentedienyl diphosphate; Pentalen-13-al; Pentalenolactone F; Pentalenolactone D; 1-Deoxy-11-oxopentalenate; Neopentalenolactone D; 1-Deoxy-11beta-hydroxypentalenate; 1-Deoxypentalenate; Pentalenate; Pentalenolactone; O-Ureido-L-serine; O-Ureido-D-serine; 3-Dehydro-D-glucose 6-phosphate; L-Dihydroanticapsin; L-Anticapsin; Bacilysin; 3-[(4R)-4-Hydroxycyclohexa-1,5-dien-1-yl]-2-oxopropanoate; N3-Fumaroyl-L-2,3-diaminopropanoate; Dapdiamide A; Dapdiamide B; Dapdiamide C; 3-{[(2E)-4-Amino-4-oxobut-2-enoyl]amino}-L-alanine; 3-[(1E,4R)-4-Hydroxycyclohex-2-en-1-ylidene]-2-oxopropanoate; (3E)-3-[(1R,5R,6S)-5-Hydroxy-7-oxabicyclo[4.1.0]heptan-2-ylidene]-2-oxopropanoate; 3-[(1R,2S,5R,6S)-5-Hydroxy-7-oxabicyclo[4.1.0]heptan-2-yl]-2-oxopropanoate; Terpentecin; Aurachin B; 4-Hydroxy-2-methyl-3-oxo-4-[(2E,6E)-farnesyl]-3,4-dihydroquinoline 1-oxide; Aurachin C; N-[(2S)-2-Amino-2-carboxyethyl]-L-glutamate; 8-Amino-8-demethylriboflavin; Roseoflavin; 8-Demethyl-8-(methylamino)riboflavin; 8-Demethyl-8-formylriboflavin 5'-phosphate; 8-Carboxy-8-demethylriboflavin 5'-phosphate; 8-Amino-8-demethylriboflavin 5'-phosphate; 2-Methylquinolin-4-ol; Aurachin B epoxide; Aurachin A; Cytidine 5'-{[hydroxy(2-hydroxyethyl)phosphonoyl]phosphate}; Cytidine 5'-({hydroxy[(S)-2-hydroxypropyl]phosphonoyl}phosphate); (2S)-2-Nitrobutanedioate; Cremeomycin; 3-Amino-2-hydroxy-4-methoxybenzoate; 3-Amino-2,4-dihydroxybenzoate; (+)-exo-beta-Bergamotene; Fumagillol; 5-Dehydrofumagillol; 5-Dehydro-6-demethoxyfumagillol; 5-Dehydro-6-demethoxy-6-hydroxyfumagillol; Prefumagillin; Dodecapentaenoyl-[acyl-carrier protein]

Related pathways:
- Glycolysis / Gluconeogenesis; Citrate cycle (TCA cycle); Pentose phosphate pathway; Arginine biosynthesis; Alanine, aspartate and glutamate metabolism; Glycine, serine and threonine metabolism; Phenylalanine, tyrosine and tryptophan biosynthesis; Phosphonate and phosphinate metabolism; Terpenoid backbone biosynthesis
